Phytohormone action > cytokinin > conjugation and degradation
Solanum tuberosum, MapMan bin assignment (Mercator4 v7, UniTato)

Identifier: 10.4.3
Parent bin: Phytohormone action > cytokinin
Child terms with annotated genes: Phytohormone action > cytokinin > conjugation and degradation > zeatin O-glucosyltransferase *(ZOG) (65); 10 > 4 > 3 > 2 (9)

Phytohormone action > cytokinin > conjugation and degradation > zeatin O-glucosyltransferase *(ZOG) (65):
Soltu.DM.10G027470, Soltu.DM.03G013000, Soltu.DM.04G011320, Soltu.DM.11G021080, Soltu.DM.06G029860, Soltu.DM.04G003890, Soltu.DM.12G027210, Soltu.DM.10G028080, Soltu.DM.06G018730, Soltu.DM.04G002570, Soltu.DM.11G018750, Soltu.DM.11G018730, Soltu.DM.10G027350, Soltu.DM.06G018720, Soltu.DM.10G028100, Soltu.DM.04G011240, Soltu.DM.04G011310, Soltu.DM.04G003850, Soltu.DM.10G028070, Soltu.DM.12G027240, Soltu.DM.04G011110, Soltu.DM.04G011140, Soltu.DM.04G003970, Soltu.DM.11G021090, Soltu.DM.04G003940,
Soltu.DM.11G018740, Soltu.DM.10G027460, Soltu.DM.04G002560, Soltu.DM.04G011370, Soltu.DM.04G003990, Soltu.DM.10G028090, Soltu.DM.04G003820, Soltu.DM.06G018700, Soltu.DM.04G003860, Soltu.DM.04G011150, Soltu.DM.12G027220, Soltu.DM.04G011300, Soltu.DM.04G003960, Soltu.DM.07G002120, Soltu.DM.05G000380, Soltu.DM.04G003840, Soltu.DM.04G011290, Soltu.DM.04G003830, Soltu.DM.06G018710, Soltu.DM.04G011280, Soltu.DM.11G018720, Soltu.DM.03G012920, Soltu.DM.11G021100, Soltu.DM.10G027450, Soltu.DM.04G011350,
Soltu.DM.10G027480, Soltu.DM.04G003930, Soltu.DM.06G018780, Soltu.DM.05G023440, Soltu.DM.04G003910, Soltu.DM.04G011250, PGSC0003DMG400032511, Soltu.DM.04G011100, Sotub04g012250, Soltu.DM.04G003900, Soltu.DM.10G027430, Soltu.DM.05G023380, Soltu.DM.04G010350, Soltu.DM.10G028110, Soltu.DM.04G011380

10 > 4 > 3 > 2 (9):
PGSC0003DMG400000277 Soltu.DM.01G026480 Soltu.DM.04G011550 Soltu.DM.04G035920 Soltu.DM.08G012240 Soltu.DM.08G012260 Soltu.DM.10G027540 Soltu.DM.12G025870 Sotub12g010080
